Gut microbiome atlas model msp_1520: Fructose and mannose metabolism
Organism: unclassified Gemmiger (metagenomic species pangenome msp_1520)
7 reactions.
The model file names no subsystems; reactions are grouped by the subsystem or pathway that their identifiers have in BiGG, VMH, KEGG or MetaCyc, so a group may be only a fragment of its pathway.

- D-mannose-6-phosphate ⇌ D-Mannose1-phosphate in the cytosol. D-Mannose 6-phosphate 1,6-phosphomutase (EC 5.4.2.8), no gene assigned.
- GTP + D-Mannose1-phosphate ⇌ PPi + GDP-mannose in the cytosol. GTP:alpha-D-mannose-1-phosphate guanylyltransferase (EC 2.7.7.13), no gene assigned.
- GDP-mannose → H2O + GDP-4-dehydro-D-rhamnose in the cytosol. GDPmannose 4,6-hydro-lyase (EC 4.2.1.47), no gene assigned.
- NADPH + H+ + GDP-4-dehydro-D-rhamnose → NADP + GDP-L-fucose in the cytosol. GDP-L-fucose:NADP+ 4-oxidoreductase (3,5-epimerizing) (EC 1.1.1.271), no gene assigned.
- L-Rhamnulose 1-phosphate ⇌ Glycerone-phosphate + L-Lactaldehyde in the cytosol. L-Rhamnulose-1-phosphate lactaldehyde-lyase (EC 4.1.2.19), no gene assigned.
- H+ + D-Fructose + Protein N-pros-phosphohistidine → D-fructose-1-phosphate + Protein histidine in the cytosol. Protein-N(pai)-phosphohistidine:sugar N(pai)-phosphotransferase (EC 2.7.1.69), no gene assigned.
- ATP + D-fructose-1-phosphate → ADP + D-fructose-1,6-bisphosphate in the cytosol. ATP:D-fructose-1-phosphate 6-phosphotransferase (EC 2.7.1.56), no gene assigned.